Organism: Cognatundibacterium oligocarboniphilum. Proteins placed by automatic annotation (unreviewed entries).

Member: 3-deoxy-8-phosphooctulonate synthase (EC 2.5.1.55). Genes: kdsA (HV832_09370, A0A850QMU3)
  D-arabinose 5-phosphate + phosphoenolpyruvate + H2O = 3-deoxy-alpha-D-manno-2-octulosonate-8-phosphate + phosphate [RHEA:14053]

Pathway: lipopolysaccharide biosynthesis (bacterial outer membrane biogenesis) in Cognatundibacterium oligocarboniphilum.
